MapMan bin: Cell cycle organisation > mitosis and meiosis > sister chromatid separation > spindle assembly checkpoint machinery
Species: Lactuca sativa
Database: MapMan bin assignment (PLAZA 5.0)
Identifier: 13.3.4.5
Parent bin: Cell cycle organisation > mitosis and meiosis > sister chromatid separation
Child terms with annotated genes: Cell cycle organisation > mitosis and meiosis > sister chromatid separation > spindle assembly checkpoint machinery > mitotic checkpoint kinase (BUB1) (1); Cell cycle organisation > mitosis and meiosis > sister chromatid separation > spindle assembly checkpoint machinery > checkpoint protein (BUB3) (3); Cell cycle organisation > mitosis and meiosis > sister chromatid separation > spindle assembly checkpoint machinery > checkpoint protein (MAD1) (1); Cell cycle organisation > mitosis and meiosis > sister chromatid separation > spindle assembly checkpoint machinery > checkpoint protein (MAD2) (2); Cell cycle organisation > mitosis and meiosis > sister chromatid separation > spindle assembly checkpoint machinery > checkpoint protein (MAD3/BUBR1) (2); Cell cycle organisation > mitosis and meiosis > sister chromatid separation > spindle assembly checkpoint machinery > mitotic checkpoint kinase (MPS1) (2); Cell cycle organisation > mitosis and meiosis > sister chromatid separation > spindle assembly checkpoint machinery > checkpoint protein (TANMEI) (1); Cell cycle organisation > mitosis and meiosis > sister chromatid separation > spindle assembly checkpoint machinery > checkpoint protein (RAD17) (1)

Cell cycle organisation > mitosis and meiosis > sister chromatid separation > spindle assembly checkpoint machinery > mitotic checkpoint kinase (BUB1) (1):
Lsat_1_v5_gn_4_66841

Cell cycle organisation > mitosis and meiosis > sister chromatid separation > spindle assembly checkpoint machinery > checkpoint protein (BUB3) (3):
- Lsat_1_v5_gn_7_85260
- Lsat_1_v5_gn_8_46820
- Lsat_1_v5_gn_9_111820

Cell cycle organisation > mitosis and meiosis > sister chromatid separation > spindle assembly checkpoint machinery > checkpoint protein (MAD1) (1):
Lsat_1_v5_gn_5_104280

Cell cycle organisation > mitosis and meiosis > sister chromatid separation > spindle assembly checkpoint machinery > checkpoint protein (MAD2) (2):
Lsat_1_v5_gn_0_42421, Lsat_1_v5_gn_3_29441

Cell cycle organisation > mitosis and meiosis > sister chromatid separation > spindle assembly checkpoint machinery > checkpoint protein (MAD3/BUBR1) (2):
- Lsat_1_v5_gn_2_124280
- Lsat_1_v5_gn_2_3201

Cell cycle organisation > mitosis and meiosis > sister chromatid separation > spindle assembly checkpoint machinery > mitotic checkpoint kinase (MPS1) (2):
- Lsat_1_v5_gn_1_8300
- Lsat_1_v5_gn_6_112781

Cell cycle organisation > mitosis and meiosis > sister chromatid separation > spindle assembly checkpoint machinery > checkpoint protein (TANMEI) (1):
- Lsat_1_v5_gn_1_16241

Cell cycle organisation > mitosis and meiosis > sister chromatid separation > spindle assembly checkpoint machinery > checkpoint protein (RAD17) (1):
Lsat_1_v5_gn_5_126560
